MapMan bin: Solute transport > carrier-mediated transport > TOC superfamily > transport protein (TSUP)
Species: Zoysia japonica ssp. nagirizaki
Database: MapMan bin assignment (PLAZA 5.0)
Identifier: 24.2.6.2
Parent bin: Solute transport > carrier-mediated transport > TOC superfamily

Genes assigned to this bin (9):
Zjn_sc00013.1.g02960.1.sm.mkhc, Zjn_sc00014.1.g02630.1.sm.mkhc, Zjn_sc00018.1.g05310.1.sm.mkhc, Zjn_sc00018.1.g05340.1.sm.mkhc, Zjn_sc00020.1.g06760.1.am.mk, Zjn_sc00039.1.g05300.1.sm.mk, Zjn_sc00039.1.g05310.1.sm.mk, Zjn_sc00039.1.g05330.1.sm.mk, Zjn_sc00040.1.g02000.1.am.mk
